Gut microbiome atlas model msp_0018: Pyruvate metabolism
Organism: Eisenbergiella massiliensis (metagenomic species pangenome msp_0018)
11 reactions.
The model file names no subsystems; reactions are grouped by the subsystem or pathway that their identifiers have in BiGG, VMH, KEGG or MetaCyc, so a group may be only a fragment of its pathway.

- PPi + AMP + Phosphoenolpyruvate → ATP + Phosphate + Pyruvate + H+ in the cytosol. ATP:pyruvate,orthophosphate phosphotransferase (EC 2.7.9.1), no gene assigned.
- CoA + Pyruvate → Acetyl-CoA + Formate in the cytosol. Acetyl-CoA:formate C-acetyltransferase (EC 2.3.1.54), no gene assigned.
- NAD + L-Malate ⇌ NADH + CO2 + Pyruvate in the cytosol. (S)-Malate:NADP+ oxidoreductase(oxaloacetate-decarboxylating) (EC 1.1.1.38, 1.1.1.39, 1.1.1.40, 4.1.1.3), no gene assigned.
- NADP + L-Malate ⇌ NADPH + CO2 + Pyruvate in the cytosol. (S)-Malate:NADP+ oxidoreductase(oxaloacetate-decarboxylating) (EC 1.1.1.38, 1.1.1.39, 1.1.1.40, 4.1.1.3), no gene assigned.
- NADH + Pyruvate + H+ → NAD + D-Lactate in the cytosol. (R)-Lactate:NAD+ oxidoreductase (EC 1.1.1.28), no gene assigned.
- Oxaloacetate + H+ → CO2 + Pyruvate in the cytosol. Oxaloacetate carboxy-lyase (EC 4.1.1.3), no gene assigned.
- H2O + Acetylphosphate → Phosphate + Acetate + 2 H+ in the cytosol. Acetyl phosphate phosphohydrolase (EC 3.6.1.7), no gene assigned.
- H2O + (R)-S-Lactoylglutathione → GSH + H+ + D-Lactate in the cytosol. S-(2-Hydroxyacyl)glutathione hydrolase (EC 3.1.2.6), no gene assigned.
- Phosphoenolpyruvate + NDP → Pyruvate + NTP in the cytosol. NTP:pyruvate O2-phosphotransferase (EC 2.7.1.40), no gene assigned.
- (R)-S-Lactoylglutathione → GSH + 2-Oxopropanal in the cytosol. (R)-S-Lactoylglutathione methylglyoxal-lyase (isomerizing) (EC 4.4.1.5), no gene assigned.
- NADH + H+ + 2-Oxopropanal → NAD + D-Lactaldehyde in the cytosol. (R)-Lactaldehyde:NAD+ oxidoreductase (EC 1.1.1.78, 1.1.1.79, 1.1.1.21), no gene assigned.